Gluconeogenesis in Methyloprofundus sp.

Genome GCA_016592635.1 (Gammaproteobacteria); 3 of 6 orthologous groups present.

- PpsA, Phosphoenolpyruvate synthase/pyruvate phosphate dikinase (COG0574; EC 2.7.9.1;EC 2.7.9.2): methR_P1219 (BCG63500.1, 801 aa), methR_P3040 (BCG65215.1, 811 aa), methR_P3861 (BCG65989.1, 796 aa)
- PckA, Phosphoenolpyruvate carboxykinase, ATP-dependent (COG1866; EC 4.1.1.49): methR_P0729 (BCG63042.1, 537 aa)
- SuhB, Archaeal fructose-1,6-bisphosphatase (COG0483; EC 3.1.3.11): methR_P0728 (BCG63041.1, 254 aa), methR_P2967 (BCG65146.1, 266 aa)
Not found in this genome: PckG (COG1274), Fbp (COG0158), FbpC (COG3855)
